One subsystem of EMBL GEMs Myroides guanonis DSM 26542, a genome-scale metabolic model of Myroides guanonis DSM 26542: 4 reactions and 6 genes.
The model file names no subsystems; reactions are grouped by the subsystem or pathway that their identifiers have in BiGG, VMH, KEGG or MetaCyc, so a group may be only a fragment of its pathway.

reaction | equation | compartment | EC | gene rule | PMID
Malic enzyme (NADP) | L-Malate + NADP+ → CO2 + NADPH + Pyruvate | cytosol | 1.1.1.40 | WP_090678627.1 | -
Inorganic diphosphatase | H2O + Diphosphate → H+ + 2 Phosphate | cytosol | 3.6.1.1 | WP_090677335.1 or WP_090678834.1 or WP_090679491.1 or WP_090679822.1 | -
Inorganic triphosphatase | H2O + Inorganic triphosphate → H+ + Phosphate + Diphosphate | cytosol | 3.6.1.25 | WP_090677335.1 or WP_090679491.1 | -
Phosphoenolpyruvate carboxykinase | ATP + Oxaloacetate → ADP + CO2 + Phosphoenolpyruvate | cytosol | 4.1.1.49 | WP_090681235.1 | -

Genes: WP_090678627.1, WP_090677335.1, WP_090678834.1, WP_090679491.1, WP_090679822.1, WP_090681235.1

Subsystem: Anaplerotic Reactions